4-aminobutanoate degradation in Pseudovirgaria hyperparasitica

Class: Amino-acid degradation. Proteins placed by automatic annotation (unreviewed entries).

Member: succinate-semialdehyde dehydrogenase (NAD(+)) (EC 1.2.1.24); succinate-semialdehyde dehydrogenase [NAD(P)(+)] (EC 1.2.1.16); succinate-semialdehyde dehydrogenase (NADP(+)) (EC 1.2.1.79). Genes: EJ05DRAFT_468867 (A0A6A6VWA2), EJ05DRAFT_488791 (A0A6A6W2L7)
  succinate semialdehyde + NAD(+) + H2O = succinate + NADH + 2 H(+) [RHEA:13217]
  succinate semialdehyde + NADP(+) + H2O = succinate + NADPH + 2 H(+) [RHEA:13213]
